Organism: Ramazzottius varieornatus. Proteins placed by automatic annotation (unreviewed entries).

Sub-pathway: myo-inositol from D-glucose 6-phosphate
Step 1 of 2: inositol-3-phosphate synthase (EC 5.5.1.4). Genes: RvY_14948-1 (RvY_14948, A0A1D1VWS1)
  D-glucose 6-phosphate = 1D-myo-inositol 3-phosphate [RHEA:10716]
Step 2 of 2: inositol-phosphate phosphatase (EC 3.1.3.25). Genes: RvY_07020-1 (RvY_07020, A0A1D1V0J0)
  a myo-inositol phosphate + H2O = myo-inositol + phosphate [RHEA:24056]

Pathway: myo-inositol biosynthesis (polyol metabolism) in Ramazzottius varieornatus.
